AA40G00028 targets
Aethionema arabicum, PlantRegMap

Method: promoter scan with the factor's binding motif, no further support

Genes with the motif in their promoter (452):
AA80G00011, AA39G00497, AA33G00133, AA33G00127, AA118G00064, AA8G00192, AA20G00019, AA15G00256, AA21G00074, AA26G00238, AA26G00591, AA816G00001, AA53G00757, AA53G00764, AA134G00001, AA65G00093, AA40G00362, AA368G00003, AA76G00023, AA60G00055, AA19G00302, AA31G00073, AA33G00180, AA33G00240, AA40G00090,
AA31G00368, AA102G00217, AA21G00500, AA29G00243, AA25G00142, AA102G00071, AA118G00015, AA40G00404, AA33G00353, AA29G00326, AA53G01206, AA31G00270, AA30G00140, AA1G00126, AA4G00335, AA26G00323, AA61G00446, AA65G00053, AA21G00534, AA6G00342, AA17G00088, AA16G00049, AA40G00403, AA26G00124, AA73G00010,
AA21G00536, AA39G00677, AA113G00001, AA53G00523, AA14G00018, AA26G00139, AA65G00370, AA6G00031, AA192G00004, AA57G00498, AA32G00551, AA44G00214, AA3G00042, AA44G00502, AA40G00664, AA57G00157, AA23G00010, AA109G00014, AA18G00081, AA37G00174, AA53G01246, AA19G00279, AA40G00232, AA61G00645, AA97G00007,
AA3G00154, AA31G00101, AA26G00227, AA39G00043, AA53G00901, AA43G00114, AA90G00058, AA32G00472, AA30G00028, AA26G00171, AA214G00008, AA31G00460, AA43G00113, AA87G00326, AA105G00023, AA15G00020, AA57G00165, AA39G00044, AA38G00005, AA8G00038, AA229G00006, AA115G00008, AA99G00011, AA336G00007, AA53G00415,
AA60G00178, AA123G00157, AA65G00267, AA26G00568, AA28G00035, AA9G00105, AA81G00022, AA82G00005, AA89G00018, AA7G00075, AA21G00362, AA53G01277, AA30G00048, AA32G00409, AA19G00282, AA53G00846, AA39G00625, AA26G00816, AA14G00104, AA39G00382, AA25G00151, AA28G00001, AA40G00390, AA102G00184, AA447G00001,
AA31G00738, AA60G00031, AA26G00506, AA46G00202, AA31G00735, AA93G00064, AA946G00001, AA96G00071, AA54G00087, AA65G00292, AA288G00003, AA57G00429, AA44G00544, AA37G00092, AA219G00006, AA55G00050, AA784G00001, AA44G00065, AA99G00003, AA107G00008, AA646G00001, AA44G00062, AA39G00517, AA40G00598, AA39G00577,
AA26G00745, AA36G00002, AA44G00688, AA204G00012, AA32G00672, AA18G00186, AA53G00443, AA26G00495, AA31G00834, AA31G00826, AA31G00356, AA6G00045, AA70G00016, AA51G00034, AA44G00293, AA31G00517, AA152G00001, AA305G00006, AA32G00734, AA496G00005, AA23G00063, AA61G00029, AA32G00322, AA33G00139, AA57G00151,
AA31G00223, AA19G00330, AA13G00114, AA65G00105, AA54G00401, AA54G00063, AA61G00641, AA61G00047, AA57G00336, AA38G00102, AA65G00295, AA3122G00001, AA222G00002, AA9G00014, AA23G00006, AA39G00177, AA33G00216, AA40G00421, AA32G00748, AA16G00043, AA24G00046, AA5G00230, AA39G00549, AA39G00693, AA19G00043,
AA60G00254, AA60G00056, AA87G00347, AA29G00164, AA40G00396, AA16G00017, AA16G00085, AA329G00003, AA10G00291, AA658G00001, AA123G00013, AA30G00358, AA31G00151, AA32G00078, AA32G00313, AA1G00183, AA53G01201, AA102G00283, AA4G00041, AA30G00041, AA23G00005, AA42G00003, AA39G00671, AA797G00003, AA102G00237,
AA61G00429, AA324G00004, AA57G00185, AA61G00457, AA3G00044, AA116G00013, AA15G00070, AA9G00096, AA19G00340, AA39G00629, AA30G00053, AA32G00165, AA7G00097, AA40G00010, AA10G00073, AA97G00039, AA53G00658, AA75G00009, AA32G00901, AA32G00520, AA30G00192, AA3G00131, AA19G00327, AA102G00125, AA68G00025,
AA32G01231, AA53G00224, AA19G00159, AA46G00107, AA295G00001, AA6G00246, AA10G00456, AA26G00181, AA15G00027, AA65G00263, AA123G00057, AA53G01423, AA57G00471, AA32G00206, AA40G00306, AA32G00150, AA1G00027, AA6G00339, AA32G00497, AA33G00217, AA93G00224, AA40G00391, AA38G00061, AA38G00002, AA32G00552,
AA21G00468, AA74G00026, AA96G00161, AA3G00179, AA21G00532, AA10G00194, AA1G00134, AA280G00002, AA26G00334, AA40G00654, AA61G00095, AA140G00003, AA16G00107, AA53G00390, AA60G00006, AA89G00029, AA21G00475, AA33G00208, AA399G00006, AA8G00081, AA39G00178, AA40G00277, AA48G00044, AA123G00024, AA32G00855,
AA40G00233, AA15G00014, AA89G00017, AA19G00322, AA25G00031, AA40G00074, AA168G00007, AA39G00783, AA32G00323, AA204G00004, AA19G00331, AA30G00221, AA32G00293, AA133G00002, AA37G00091, AA586G00002, AA57G00024, AA61G00081, AA20G00085, AA40G00394, AA131G00050, AA16G00076, AA105G00011, AA34G00020, AA53G00507,
AA44G00142, AA600G00001, AA57G00023, AA507G00001, AA53G01264, AA61G00206, AA39G00115, AA102G00331, AA61G00444, AA487G00004, AA21G00481, AA33G00348, AA53G01030, AA27G00201, AA16G00042, AA19G00350, AA131G00026, AA4G00094, AA44G00660, AA26G00068, AA306G00003, AA19G00261, AA24G00045, AA53G00654, AA26G00283,
AA114G00023, AA33G00185, AA39G00503, AA39G00162, AA1G00173, AA40G00486, AA9G00177, AA31G00032, AA40G00321, AA54G00086, AA90G00019, AA4G00098, AA31G00726, AA26G00674, AA46G00193, AA5G00245, AA19G00202, AA31G00158, AA19G00197, AA40G00397, AA42G00043, AA1G00145, AA32G00637, AA17G00027, AA81G00021,
AA53G00670, AA26G00125, AA31G00131, AA53G00600, AA57G00323, AA1G00065, AA40G00278, AA31G00324, AA57G00337, AA65G00057, AA97G00038, AA32G00168, AA90G00046, AA123G00021, AA3G00047, AA9G00178, AA260G00006, AA27G00063, AA200G00002, AA57G00430, AA154G00016, AA106G00009, AA123G00004, AA39G00253, AA54G00265,
AA74G00016, AA26G00173, AA32G00264, AA31G00881, AA57G00506, AA57G00200, AA26G00620, AA1006G00001, AA44G00196, AA31G00845, AA42G00036, AA21G00356, AA62G00062, AA31G00295, AA87G00276, AA13G00024, AA30G00267, AA39G00460, AA44G00406, AA123G00101, AA32G00163, AA21G00484, AA39G00731, AA21G00115, AA19G00363,
AA53G01265, AA4G00291, AA60G00027, AA289G00002, AA99G00001, AA31G00011, AA10G00240, AA18G00053, AA61G00177, AA42G00048, AA26G00815, AA8G00092, AA32G01195, AA53G00819, AA102G00117, AA6G00006, AA1G00180, AA21G00533, AA54G00098, AA10G00455, AA53G00671, AA29G00165, AA32G00545, AA33G00205, AA39G00317,
AA207G00004, AA39G00603
